Sucrose metabolism in Dendrobium officinale

Class: Glycan biosynthesis. Proteins placed by automatic annotation (unreviewed entries).

Other members. Genes: SUT1 (A0A0N6ZBJ7)
